MapMan bin: Cell cycle organisation > mitosis and meiosis > sister chromatid separation > cohesin establishment > N-acetyltransferase cohesin cofactor (CTF7)
Species: Ceratophyllum demersum
Database: MapMan bin assignment (PLAZA 5.0)
Identifier: 13.3.4.3.3
Parent bin: Cell cycle organisation > mitosis and meiosis > sister chromatid separation > cohesin establishment

Genes assigned to this bin (2):
- CDE06G0061
- CDE08G1154
